Folate Metabolism in Devosia epidermidihirudinis E84
Subsystem of EMBL GEMs Devosia epidermidihirudinis E84, a genome-scale metabolic model of Devosia epidermidihirudinis E84. It holds 11 reactions and 9 genes.
The model file names no subsystems; reactions are grouped by the subsystem or pathway that their identifiers have in BiGG, VMH, KEGG or MetaCyc, so a group may be only a fragment of its pathway.

- Glycolaldehyde + H2O + Nicotinamide adenine dinucleotide => Glycolate + 2 H+ + Nicotinamide adenine dinucleotide - reduced in the cytosol. Glycolaldehyde dehydrogenase (EC 1.2.1.21), encoded by WP_046139008.1 or WP_046139058.1.
- ATP + 2 Amino 4 hydroxy 6 hydroxymethyl 7 8 dihydropteridine => AMP + H+ + 2 Amino 4 hydroxy 6 hydroxymethyl 7 8 dihydropteridine diphosphate in the cytosol. 2-amino-4-hydroxy-6-hydroxymethyldihydropteridine diphosphokinase, encoded by WP_046138405.1.
- 4-Aminobenzoate + 2 Amino 4 hydroxy 6 hydroxymethyl 7 8 dihydropteridine diphosphate => Dihydropteroate + Diphosphate in the cytosol. Dihydropteroate synthase (EC 2.5.1.15), encoded by WP_046138407.1.
- 5,10-Methylenetetrahydrofolate + Nicotinamide adenine dinucleotide phosphate <=> 5,10-Methenyltetrahydrofolate + Nicotinamide adenine dinucleotide phosphate - reduced in the cytosol. Methylenetetrahydrofolate dehydrogenase (NADP) (EC 1.5.1.5), encoded by WP_046138682.1.
- H2O + 5,10-Methenyltetrahydrofolate <=> 10-Formyltetrahydrofolate + H+ in the cytosol. Methenyltetrahydrofolate cyclohydrolase (EC 3.5.4.9), encoded by WP_046138682.1.
- 10-Formyltetrahydrofolate + H2O => Formate + H+ + 5,6,7,8-Tetrahydrofolate in the cytosol. Formyltetrahydrofolate deformylase (EC 3.5.1.10), encoded by WP_046140747.1.
- H2O + 5,10-Methenyltetrahydrofolate => 5-Formyltetrahydrofolate + H+ in the cytosol. Tetrahydrofolate aminomethyltransferase (EC 2.1.2.10), encoded by WP_046138151.1.
- 5-Formyltetrahydrofolate + H+ => H2O + 5,10-Methenyltetrahydrofolate in the cytosol. Aminomethyltransferase (EC 2.1.2.10), encoded by WP_046140056.1.
- 5-Formyltetrahydrofolate + ATP => ADP + 5,10-Methenyltetrahydrofolate + Phosphate in the cytosol. 5 formethyltetrahydrofolate cyclo ligase (EC 6.3.3.2), encoded by WP_046140056.1.
- 2 H+ + 5,10-Methylenetetrahydrofolate + Nicotinamide adenine dinucleotide - reduced => 5-Methyltetrahydrofolate + Nicotinamide adenine dinucleotide in the cytosol. 5,10-methylenetetrahydrofolate reductase (NADH) (EC 1.5.1.20), encoded by WP_046140489.1.
- H+ + 5,10-Methylenetetrahydrofolate + Nicotinamide adenine dinucleotide - reduced => 5-Methyltetrahydrofolate + Nicotinamide adenine dinucleotide in the cytosol. 5,10-methylenetetrahydrofolate reductase (NADH) (EC 1.5.1.20), encoded by WP_046140489.1.